Carbohydrate-active enzymes of one genome, by CAZy family (locus or protein name [GenBank protein]).
Glycoside Hydrolases (GH) in 26 proteins; GlycosylTransferases (GT) in 20 proteins; Carbohydrate Esterases (CE) in 3 proteins; Carbohydrate-Binding Modules (CBM) in 6 proteins

GH3 (1): WDB70_07810 (NagZ) [WYB22740.1]
GH8 (1): WDB70_12735 [WYB23652.1]
GH13 (7): WDB70_09720 [WYB23084.1]; WDB70_09160 [WYB22988.1]; WDB70_02530 [WYB24354.1]; WDB70_12120 [WYB23537.1]; WDB70_09710 [WYB23082.1]; WDB70_00030 (GtfA) [WYB23891.1]; WDB70_12105 [WYB23534.1]
GH13+CBM20 (1): WDB70_12135 (fragment) [WYB23540.1]
GH23 (2): WDB70_09345 [WYB23019.1]; WDB70_10060 (MltF) [WYB23147.1]
GH23+CBM50+CBM50+CBM50 (1): WDB70_08855 [WYB22938.1]
GH31 (1): WDB70_09715 [WYB23083.1]
GH65 (1): WDB70_04070 [WYB24642.1]
GH73 (1): WDB70_04285 (FlgJ) [WYB24683.1]
GH103 (2): WDB70_09565 (MltB) [WYB23055.1]; WDB70_04110 [WYB24650.1]
GH114 (1): WDB70_10100 [WYB23154.1]
GH166+CE21 (1): WDB70_00115 [WYB23907.1]
GH186 (1): WDB70_02520 [WYB24352.1]
GHnc (5): WDB70_03135 [WYB24467.1]; WDB70_03785 [WYB24587.1]; WDB70_06655 [WYB25124.1]; WDB70_09570 [WYB23056.1]; WDB70_06365 (MltG) [WYB25067.1]
GT1 (1): WDB70_12550 [WYB23620.1]
GT2 (4): WDB70_00460 [WYB23972.1]; WDB70_02525 (MdoH) [WYB24353.1]; WDB70_13340 [WYB23770.1]; WDB70_07145 [WYB22612.1]
GT4 (2): WDB70_00090 (PelF) [WYB23902.1]; WDB70_00455 [WYB23971.1]
GT9 (2): WDB70_00465 (WaaF) [WYB23973.1]; WDB70_10555 [WYB23240.1]
GT19 (1): WDB70_03480 (LpxB) [WYB25211.1]
GT26 (1): WDB70_04675 [WYB24757.1]
GT28 (1): WDB70_01580 (MurG) [WYB24176.1]
GT30 (1): WDB70_10605 (WaaA) [WYB23250.1]
GT51 (2): WDB70_12395 [WYB23590.1]; WDB70_02430 (MrcB) [WYB24335.1]
GT81 (1): WDB70_02535 [WYB24355.1]
GT119 (2): WDB70_09560 (RodA) [WYB23054.1]; WDB70_01575 (FtsW) [WYB24175.1]
GTnc (2): WDB70_04650 (PseG) [WYB24752.1]; WDB70_00430 [WYB23966.1]
CE9 (1): WDB70_05175 (NagA) [WYB24847.1]
CE11 (1): WDB70_01610 (LpxC) [WYB25199.1]
CBM50 (4): WDB70_03055 [WYB24455.1]; WDB70_11505 [WYB23419.1]; WDB70_11970 [WYB23507.1]; WDB70_00150 [WYB23914.1]

The entry described above is Gallaecimonas aegicerasi.